Peptidoglycan recycling in Acinetobacter kyonggiensis

Class: Cell wall biogenesis. Proteins placed by automatic annotation (unreviewed entries).

Member: anhydro-N-acetylmuramic acid kinase (EC 2.7.1.170). Genes: anmK (SAMN05421643_1213, A0A1H3LWM4)
  1,6-anhydro-N-acetyl-beta-muramate + ATP + H2O = N-acetyl-D-muramate 6-phosphate + ADP + H(+) [RHEA:24952]
Member: UDP-N-acetylmuramate L-alanyl-gamma-D-glutamyl-meso-2,6-diaminoheptanedioate ligase (EC 6.3.2.45). Genes: mpl (SAMN05421643_1218, A0A1H3LVU1)
  UDP-N-acetyl-alpha-D-muramate + L-alanyl-gamma-D-glutamyl-meso-2,6-diaminopimelate + ATP = UDP-N-acetyl-alpha-D-muramoyl-L-alanyl-gamma-D-glutamyl-meso-2,6-diaminopimelate + ADP + phosphate + H(+) [RHEA:29563]
Other members. Genes: nagZ (SAMN05421643_10138, A0A1H3FHT4)
